A KEGG organism pathway
Organism: Staphylococcus piscifermentans (Prokaryotes > Bacteria > Bacilli > Staphylococcus)
Derived from the reference map by orthology, which does not show that the pathway is active here.
Only part of this genome's gene assignments is listed here.

Reactions:
- Formamide => Ammonia. Formamide + H2O <=> Formate + Ammonia (R00524, EC 3.5.1.49). Catalysed by formamidase: fmdA (SAMEA4384060_0409).
- L-Asparagine => L-Aspartate. L-Asparagine + H2O <=> L-Aspartate + Ammonia (R00485, EC 3.5.1.1). Catalysed by L-asparaginase: ansB (SAMEA4384060_1461).
- 3-Cyano-L-alanine => gamma-Glutamyl-beta-cyanoalanine. 3-Cyano-L-alanine + L-Glutamate <=> gamma-Glutamyl-beta-cyanoalanine + H2O (R03970, EC 2.3.2.2). Catalysed by gamma-glutamyltranspeptidase / glutathione hydrolase: capD_2 (SAMEA4384060_0248).
- 3-Aminopropiononitrile => gamma-Glutamyl-beta-aminopropiononitrile. 3-Aminopropiononitrile + L-Glutamate <=> gamma-Glutamyl-beta-aminopropiononitrile + H2O (R03971, EC 2.3.2.2). Catalysed by gamma-glutamyltranspeptidase / glutathione hydrolase: capD_2.
- Dhurrin => (S)-4-Hydroxymandelonitrile. Dhurrin + H2O <=> (S)-4-Hydroxymandelonitrile + beta-D-Glucose (R10035, EC 3.2.1.21). Catalysed by beta-glucosidase: bglB (SAMEA4384060_0144).
- Glycine <=> L-Serine. 5,10-Methylenetetrahydrofolate + Glycine + H2O <=> Tetrahydrofolate + L-Serine (R00945, EC 2.1.2.1). Catalysed by glycine hydroxymethyltransferase: glyA (SAMEA4384060_0922).
- Prunasin => Mandelonitrile. Prunasin + H2O <=> Mandelonitrile + D-Glucose (R02558, EC 3.2.1.21). Catalysed by beta-glucosidase: bglB.
- Amygdalin => Prunasin. Prunasin + D-Glucose <=> Amygdalin + H2O (R02985, EC 3.2.1.21). Catalysed by beta-glucosidase: bglB.
- Lotaustralin => (2R)-2-Hydroxy-2-methylbutanenitrile. Lotaustralin + H2O <=> (2R)-2-Hydroxy-2-methylbutanenitrile + beta-D-Glucose (R10039, EC 3.2.1.21). Catalysed by beta-glucosidase: bglB.
- Linamarin => Acetone cyanohydrin. Linamarin + H2O <=> Acetone cyanohydrin + beta-D-Glucose (R10040, EC 3.2.1.21). Catalysed by beta-glucosidase: bglB.

This pathway is Cyanoamino acid metabolism - Staphylococcus piscifermentans.
KEGG pathway spic00460
Class: Metabolism > Metabolism of other amino acids
